Organism: Solanum tuberosum
Source: MapMan bin assignment (Mercator4 v7, UniTato)

Phosphatidylinositol phospholipase *(PI-PLC) (7):
Soltu.DM.03G013080, Soltu.DM.06G003140, Soltu.DM.05G022790, Soltu.DM.06G009260, Soltu.DM.10G019680, Soltu.DM.06G009270, Soltu.DM.06G032310

2 (2):
Soltu.DM.03G032230, Soltu.DM.12G011300

MapMan bin: Multi-process regulation > phosphoinositide signalling > inositol phosphate homeostasis > lipid-dependent inositol phosphate biosynthesis
Identifier: 27.6.1.2
Parent bin: Multi-process regulation > phosphoinositide signalling > inositol phosphate homeostasis
Child terms with annotated genes: Multi-process regulation > phosphoinositide signalling > inositol phosphate homeostasis > lipid-dependent inositol phosphate biosynthesis > phosphatidylinositol phospholipase *(PI-PLC) (7); 27 > 6 > 1 > 2 > 2 (2)
